One CAZy family.
Mechanism: Retaining a
Clan: GH-T
3D Structure Status: ( β / α ) 7 barrel
Catalytic Nucleophile/Base: Glu
Catalytic Proton Donor: Asp

Activities (name, then the residues and bonds around the reacting bond, then the reactant):
EC 3.2.1.1: amylose endo-a-1,4-glucosidase aDGlcp 1,4 aDGlcp 1,4 aDGlcp 1,4 aDGlcp H2O
EC 2.4.1.18: 1,4-a-glucan branching enzyme aDGlcp 1,4 aDGlcp 1,6 aDGlcp 1,4 aDGlcp a-1,4-aDGlcp
Characterized enzymes:
glycogen branching enzyme (GBE;PhGBE;PH1386), EC 3.2.1.1, 2.4.1.18 - Pyrococcus horikoshii OT3; GenBank BAA30492.1; UniProt O50094; PDB 5WU7
branching enzyme (TkGBE; TkGBE57; TkGBE57; TK1436), EC 2.4.1.18 - Thermococcus kodakarensis KOD1; GenBank BAD85625.1; UniProt Q5JDJ7; PDB 3N8T, 3N92, 3N98
α-1,4-glucan branching enzyme (MsGBE57; EWH23_01975), EC 2.4.1.18 - Meiothermus sp. PNK-Is4; GenBank RYM39963.1
α-1,4-glucan branching enzyme (GlgB57; PmGBE57; Pmob_0588), EC 2.4.1.18 - Petrotoga mobilis SJ95; GenBank ABX31322.1; UniProt A9BH92
α-1,4-glucan branching enzyme / α-amylase (AmyC; GBE; TmGBE57; TM1438), EC 3.2.1.1, 2.4.1.18 - Thermotoga maritima MSB8; GenBank AHD18669.1; UniProt A0ABF7SXA7, R4P360; PDB 2B5D
glycogen branching enzyme (GBE; TtGBE; TtGBE57; TTHA1902; TT1467), EC 2.4.1.18 - Thermus thermophilus HB8; GenBank BAD71725.1; UniProt Q5SH28; PDB 1UFA, 3P0B

Name of this entry: Glycoside Hydrolase family GH57_5.